MapMan bin: Protein homeostasis > autophagy > phagophore expansion > ATG8-phosphatidylethanolamine conjugation system > ATG8-maturation peptidase (ATG4)
Species: Cenchrus purpureus
Database: MapMan bin assignment (PLAZA 5.0)
Identifier: 19.3.3.4.2
Parent bin: Protein homeostasis > autophagy > phagophore expansion > ATG8-phosphatidylethanolamine conjugation system

Genes assigned to this bin (1):
- GWHGAORA063680
